Fatty Acid Degradation in unclassified Ruminococcus (metagenomic species pangenome msp_2006)
Subsystem of Gut microbiome atlas model msp_2006, a genome-scale metabolic model of unclassified Ruminococcus (metagenomic species pangenome msp_2006). It holds 3 reactions.
The model file names no subsystems; reactions are grouped by the subsystem or pathway that their identifiers have in BiGG, VMH, KEGG or MetaCyc, so a group may be only a fragment of its pathway.

1. (S)-3-Hydroxybutanoyl-CoA hydro-lyase, EC 4.2.1.17
   (S)-3-Hydroxybutyryl-CoA <-> H2O + Crotonyl-CoA  (cytosol)

2. primary_alcohol:NAD+ oxidoreductase, EC 1.1.1.1, 1.1.1.71
   NADH + H+ + RCHO -> NAD + 1-Alcohol  (cytosol)

3. Rubredoxin:NAD+ oxidoreductase, EC 1.18.1.1, 1.18.1.4
   NAD + Reduced rubredoxin <-> NADH + H+ + Oxidized rubredoxin  (cytosol)